# Taurine and hypotaurine metabolism - Bengtsoniella intestinalis
KEGG pathway bie00430
Organism: Bengtsoniella intestinalis (Prokaryotes > Bacteria > Clostridia > Bengtsoniella)
Projected from a reference pathway through KEGG orthologs, so not all of it need apply to this organism.
Only part of this genome's gene assignments is listed here.
Class: Metabolism > Metabolism of other amino acids

Reactions:
* Acetyl-CoA <=> Acetyl phosphate. Acetyl-CoA + Orthophosphate <=> CoA + Acetyl phosphate (R00230, EC 2.3.1.8). Catalysed by phosphate acetyltransferase: pta (RFF05_10405).

Modules complete in this genome:
* Phosphate acetyltransferase-acetate kinase pathway, acetyl-CoA => acetate (M00579)
